Folate biosynthesis in unclassified Bacteroidales [Alistipes] sp. CAG:435 (metagenomic species pangenome msp_0064)
Subsystem of Gut microbiome atlas model msp_0064, a genome-scale metabolic model of unclassified Bacteroidales [Alistipes] sp. CAG:435 (metagenomic species pangenome msp_0064). It holds 13 reactions.
The model file names no subsystems; reactions are grouped by the subsystem or pathway that their identifiers have in BiGG, VMH, KEGG or MetaCyc, so a group may be only a fragment of its pathway.

1. GTP 7,8-8,9-dihydrolase, EC 3.5.4.16
   H2O + GTP -> Formamidopyrimidine nucleoside triphosphate  (cytosol)

2. Formamidopyrimidine nucleoside triphosphate 7,8-8,9-dihydrolase, EC 3.5.4.16
   H2O + Formamidopyrimidine nucleoside triphosphate <-> Formate + H+ + 2,5-Diaminopyrimidine nucleoside triphosphate  (cytosol)

3. GTP 7,8-8,9-dihydrolase, EC 3.5.4.16, 6.-.-.-
   2,5-Diaminopyrimidine nucleoside triphosphate <-> 2,5-Diamino-6-(5'-triphosphoryl-3',4'-trihydroxy-2'-oxopentyl)- amino-4-oxopyrimidine  (cytosol)

4. 2-Amino-4-hydroxy-6-(erythro-1,2,3-trihydroxypropyl), EC 3.5.4.16
   2,5-Diamino-6-(5'-triphosphoryl-3',4'-trihydroxy-2'-oxopentyl)- amino-4-oxopyrimidine -> H2O + 7,8-Dihydroneopterin 3'-triphosphate  (cytosol)

5. 2-Amino-4-hydroxy-6-(erythro-1,2,3-trihydroxypropyl), EC 3.1.3.1
   3 H2O + 7,8-Dihydroneopterin 3'-triphosphate -> 3 Phosphate + 3 H+ + Dihydroneopterin  (cytosol)

6. 2-Amino-4-hydroxy-6-(D-erythro-1,2,3-trihydroxypropyl)-7,8-, EC 4.1.2.25
   Dihydroneopterin <-> Glycolaldehyde + 6-hydroxymethyl dihydropterin  (cytosol)

7. 2-Amino-4-hydroxy-6-hydroxymethyl-7,8-dihydropteridine:4-, EC 2.5.1.15
   ABEE + 6-hydroxymethyl dihydropterin -> H2O + Dihydropteroate  (cytosol)

8. 7,8-dihydropteroate:L-glutamate ligase (ADP-forming), EC 6.3.2.12, 6.3.2.17
   ATP + L-Glutamate + Dihydropteroate -> ADP + Phosphate + H+ + Dihydrofolate  (cytosol)

9. ATP:2-amino-4-hydroxy-6-hydroxymethyl-7,8-dihydropteridine, EC 2.7.6.3
   ATP + 6-hydroxymethyl dihydropterin -> AMP + 2-Amino-4-hydroxy-6-hydroxymethyl-7-8-dihydropteridinediphosphate  (cytosol)

10. 2-Amino-4-hydroxy-6-hydroxymethyl-7,8-dihydropteridine-, EC 2.5.1.15
   ABEE + 2-Amino-4-hydroxy-6-hydroxymethyl-7-8-dihydropteridinediphosphate -> PPi + Dihydropteroate  (cytosol)

11. Tetrahydrofolate:L-glutamate gamma-ligase (ADP-forming), EC 6.3.2.17
   ATP + L-Glutamate + Tetrahydrofolate -> ADP + Phosphate + H+ + THF-L-glutamate  (cytosol)

12. NADH:6,7-dihydropteridine oxidoreductase, EC 1.5.1.34
   NADH + H+ + Dihydrobiopterin -> NAD + Tetrahydrobiopterin  (cytosol)

13. NADPH:6,7-dihydropteridine oxidoreductase, EC 1.5.1.34
   NADPH + H+ + Dihydrobiopterin -> NADP + Tetrahydrobiopterin  (cytosol)